Lipopolysaccharide biosynthesis in Arenibacter troitsensis

Class: Bacterial outer membrane biogenesis. Proteins placed by automatic annotation (unreviewed entries).

Member: 3-deoxy-8-phosphooctulonate synthase (EC 2.5.1.55). Genes: SAMN03080602_00398 (A0A1X7I3L1)
  D-arabinose 5-phosphate + phosphoenolpyruvate + H2O = 3-deoxy-alpha-D-manno-2-octulosonate-8-phosphate + phosphate [RHEA:14053]
